Organism: Candidatus Methanobinarius endosymbioticus. Proteins placed by automatic annotation (unreviewed entries).

Sub-pathway: methane from methyl-coenzyme M
Step 1 of 1: coenzyme-B sulfoethylthiotransferase (EC 2.8.4.1). Genes: mcrB (ALNOE001_21320, A0A366M8M0), mcrA (ALNOE001_21280, A0A366M976), mcrG (ALNOE001_21290, A0A366M9W2)
  coenzyme B + methyl-coenzyme M = coenzyme M-coenzyme B heterodisulfide + methane [RHEA:12532]

Pathway: methyl-coenzyme M reduction (one-carbon metabolism) in Candidatus Methanobinarius endosymbioticus.
